Carbohydrate-active enzymes of one genome, by CAZy family (locus or protein name [GenBank protein]).
Glycoside Hydrolases (GH) in 49 proteins; GlycosylTransferases (GT) in 24 proteins; Polysaccharide Lyases (PL) in 3 proteins; Carbohydrate Esterases (CE) in 4 proteins; Auxiliary Activitys (AA) in 2 proteins; Carbohydrate-Binding Modules (CBM) in 6 proteins

GH1 (9): NCTC8732_01538 (Bgla_3) [VTT46456.1]; NCTC8732_00253 (Bglh_1) [VTT41953.1]; NCTC8732_01240 (Bglc_1) [VTT45298.1]; NCTC8732_00254 (Bgla_1) [VTT41955.1]; NCTC8732_02276 (Bglh_2) [VTT48428.1]; NCTC8732_01542 (Bglc_2) [VTT46472.1]; NCTC8732_00273 (Bgla_2) [VTT41992.1]; NCTC8732_00441 (LacG) [VTT42589.1]; NCTC8732_01006 (GmuD) [VTT44610.1]
GH2 (1): NCTC8732_02373 (EbgA) [VTT48524.1]
GH3 (1): NCTC8732_01235 (BglX) [VTT45278.1]
GH4 (1): NCTC8732_01416 (ChbF) [VTT45974.1]
GH13 (2): NCTC8732_01354 (MalL) [VTT45737.1]; NCTC8732_01353 (DexB) [VTT45733.1]
GH18 (2): NCTC8732_02466 [VTT48612.1]; NCTC8732_00289 (ChiD) [VTT42039.1]
GH18+GH20 (1): NCTC8732_00106 (StrH) [VTT41720.1]
GH23 (1): NCTC8732_01457 [VTT46138.1]
GH24 (1): NCTC8732_02453 [VTT48601.1]
GH25 (1): NCTC8732_01969 (AcM) [VTT47665.1]
GH25+CBM50+CBM50 (2): NCTC8732_01856 (Sle1_1) [VTT47385.1]; NCTC8732_02001 (Sle1_2) [VTT47761.1]
GH31 (1): NCTC8732_00488 (YicI) [VTT42775.1]
GH35 (2): NCTC8732_00736 (BgA) [VTT43736.1]; NCTC8732_01738 (Bgal2) [VTT47113.1]
GH38 (1): NCTC8732_01643 (MngB) [VTT46831.1]
GH63 (1): NCTC8732_00064 (YgjK) [VTT41636.1]
GH65 (2): NCTC8732_00875 (Map_1) [VTT44233.1]; NCTC8732_02705 (TrepP) [VTT48842.1]
GH73 (4): NCTC8732_00208 (AmiD) [VTT41920.1]; NCTC8732_01999 (SpoiiQ) [VTT47755.1]; NCTC8732_02099 (LytG) [VTT48050.1]; NCTC8732_02303 [VTT48455.1]
GH73+CBM50 (1): NCTC8732_01519 [VTT46382.1]
GH73+CBM50+CBM50+CBM50+CBM50+CBM50+CBM50 (1): NCTC8732_00720 [VTT43684.1]
GH88 (1): NCTC8732_00735 (UgL) [VTT43732.1]
GH92 (1): NCTC8732_02075 [VTT47981.1]
GH94 (1): NCTC8732_01236 [VTT45282.1]
GH101 (1): NCTC8732_01733 [VTT47098.1]
GH105 (1): NCTC8732_00353 (YesR) [VTT42241.1]
GH125 (1): NCTC8732_01644 [VTT46834.1]
GH126 (1): NCTC8732_00803 [VTT44003.1]
GH154 (2): NCTC8732_00732 (fragment) [VTT43720.1]; NCTC8732_00733 (fragment) [VTT43724.1]
GH170 (3): NCTC8732_02166 [VTT48247.1]; NCTC8732_01471 [VTT46195.1]; NCTC8732_00760 [VTT43832.1]
GT2 (10): NCTC8732_00807 (Icaa_2) [VTT44019.1]; NCTC8732_02511 (YfdH) [VTT48652.1]; NCTC8732_01988 (WbbL) [VTT47721.1]; NCTC8732_01966 (HyaD) [VTT47656.1]; NCTC8732_00411 (Icaa_1) [VTT42469.1]; NCTC8732_01976 (Kfoc_3) [VTT47686.1]; NCTC8732_01971 (Kfoc_1) [VTT47671.1]; NCTC8732_02345 (YkoT) [VTT48496.1]; NCTC8732_01981 (PgaC) [VTT47700.1]; NCTC8732_01986 (Kfoc_4) [VTT47715.1]
GT2+GT2 (1): NCTC8732_01975 (Kfoc_2) [VTT47683.1]
GT4 (2): NCTC8732_02491 (PimB) [VTT48637.1]; NCTC8732_02492 (MfpsA) [VTT48638.1]
GT8 (2): NCTC8732_01745 (Gspa_1) [VTT47134.1]; NCTC8732_01746 (Gspa_2) [VTT47137.1]
GT28 (1): NCTC8732_00980 (MurG) [VTT44535.1]
GT51 (3): NCTC8732_01150 (Pona_2) [VTT44975.1]; NCTC8732_00610 (Pona_1) [VTT43256.1]; NCTC8732_01676 (Pbp1B) [VTT46927.1]
GT119 (4): NCTC8732_02186 (Ftsw_2) [VTT48295.1]; NCTC8732_01295 (Ftsw_1) [VTT45517.1]; NCTC8732_02220 (Roda_2) [VTT48358.1]; NCTC8732_01296 (Roda_1) [VTT45521.1]
GTnc (1): NCTC8732_01987 [VTT47718.1]
PL8 (1): NCTC8732_00743 [VTT43764.1]
PL12 (2): NCTC8732_00554 (fragment) [VTT43036.1]; NCTC8732_00555 (fragment) [VTT43040.1]
CE4 (2): NCTC8732_00541 (PdaA) [VTT42985.1]; NCTC8732_01768 [VTT47203.1]
CE7 (1): NCTC8732_01233 (Cah_1) [VTT45270.1]
CE9 (1): NCTC8732_01313 (NagA) [VTT45581.1]
AA10 (2): NCTC8732_02784 (Gbpa_2) [VTT48918.1]; NCTC8732_00290 (Gbpa_1) [VTT42042.1]
CBM34+GH13 (1): NCTC8732_01352 (BbmA) [VTT45729.1]
CBM50 (1): NCTC8732_00366 [VTT42293.1]

This is Enterococcus faecalis NCTC8732.